Organism: Gordonia phthalatica. Proteins placed by automatic annotation (unreviewed entries).

Other members. Genes: ACH46_06890 (A0A0N7FUG3)

Pathway: dTDP-L-rhamnose biosynthesis (carbohydrate biosynthesis) in Gordonia phthalatica.
